Pathway: Other glycan degradation - Cryptococcus deneoformans JEC21
KEGG pathway cne00511
Organism: Cryptococcus deneoformans JEC21 (Eukaryotes > Fungi > Basidiomycetes > Tremellomycetes)
The steps and any description are KEGG's general ones. This genome's genes are matched to them by orthology.
Class: Metabolism > Glycan biosynthesis and metabolism

[Genes]
- CNF03620: Beta-hexosaminidase precursor, putative [K12373; EC 3.2.1.52]
- CNA06750: alpha-mannosidase, putative [K01191; EC 3.2.1.24]
